A KEGG organism pathway
Organism: Pogona vitticeps (central bearded dragon) (Eukaryotes > Animals > Reptiles > Squamata)
Projected from a reference pathway through KEGG orthologs, so not all of it need apply to this organism.

## Genes
* EIF2S1 (110082326): translation initiation factor 2 subunit 1 [K03237]
* EIF2S2 (110085917): translation initiation factor 2 subunit 2 [K03238]
* EIF2B1 (110083842): translation initiation factor eIF-2B subunit alpha [K03239]
* EIF2B5 (110090052): translation initiation factor eIF-2B subunit epsilon [K03240]
* EIF2B3 (110073764): translation initiation factor eIF-2B subunit gamma [K03241]
* EIF2S3 (110076711): translation initiation factor 2 subunit 3 [K03242]
* EIF2B4 (110086995): translation initiation factor eIF-2B subunit delta [K03680]
* EIF2B2 (110079079): translation initiation factor eIF-2B subunit beta [K03754]
* HSPA9 (110078957): stress-70 protein, mitochondrial [K04043]
* HSPD1 (110079889): 60 kDa heat shock protein, mitochondrial [K04077; EC 5.6.1.7]
* HSP90AB1 (110074659): heat shock protein HSP 90-beta [K04079]
* HSP90AA1 (110078922): heat shock protein HSP 90-alpha [K04079]
* ATF4 (110088080): cyclic AMP-dependent transcription factor ATF-4 [K04374]
* DDIT3 (110070828): DNA damage-inducible transcript 3 protein [K04452]
* 110072186: tumor necrosis factor receptor superfamily member 10A-like isoform X1 [K04722]
* 110076554: tumor necrosis factor receptor superfamily member 6-like [K04722]
* PPP1CB (110078692): serine/threonine-protein phosphatase PP1-beta catalytic subunit [K06269; EC 3.1.3.16]
* PPP1CC (110083839): serine/threonine-protein phosphatase PP1-gamma catalytic subunit [K06269; EC 3.1.3.16]
* PPP1CA (110085633): serine/threonine-protein phosphatase PP1-alpha catalytic subunit [K06269; EC 3.1.3.16]
* MTOR (110073225): serine/threonine-protein kinase mTOR isoform X1 [K07203; EC 2.7.11.1]
* RPTOR (110090060): regulatory associated protein of mTOR [K07204]
* CHAC1 (110079040): glutathione-specific gamma-glutamylcyclotransferase 1 [K07232; EC 4.3.2.7]
* CHAC2 (110087939): putative glutathione-specific gamma-glutamylcyclotransferase 2 [K07232; EC 4.3.2.7]
* MLST8 (110085041): target of rapamycin complex subunit LST8 [K08266]
* DDIT4 (110073708): DNA-damage-inducible transcript 4 [K08270]
* GABARAPL2 (110076328): gamma-aminobutyric acid receptor-associated protein-like 2 [K08341]
* GABARAP (110082372): gamma-aminobutyric acid receptor-associated protein [K08341]
* GABARAPL1 (110090845): gamma-aminobutyric acid receptor-associated protein-like 1 [K08341]
* LONP1 (110072570): lon protease homolog, mitochondrial [K08675; EC 3.4.21.53]
* EIF2AK3 (110086330): eukaryotic translation initiation factor 2-alpha kinase 3 isoform X1 [K08860; EC 2.7.11.1]
* ATF3 (110079505): cyclic AMP-dependent transcription factor ATF-3 [K09032]
* ATF5 (110086447): cyclic AMP-dependent transcription factor ATF-5 [K09044]
* HSPA5 (110082947): 78 kDa glucose-regulated protein [K09490; EC 5.6.1.10]
* TELO2 (110089804): telomere length regulation protein TEL2 homolog [K11137]
* PPP1R15A (110078485): protein phosphatase 1 regulatory subunit 15A [K14019]
* trnM (3338366): tRNA Met [K14230]
* AKT1S1 (110078574): proline-rich AKT1 substrate 1 [K16184]
* EIF2AK1 (110082194): eukaryotic translation initiation factor 2-alpha kinase 1 isoform X1 [K16194; EC 2.7.11.1]
* EIF2AK2 (110083920): interferon-induced, double-stranded RNA-activated protein kinase [K16195; EC 2.7.11.1]
* EIF2AK4 (110080104): eIF-2-alpha kinase GCN2 isoform X1 [K16196; EC 2.7.11.1]
* PPP1R15B (110080861): protein phosphatase 1 regulatory subunit 15B [K17558]
* TRIB3 (110090831): tribbles homolog 3 [K19518]
* GRB10 (110085762): growth factor receptor-bound protein 10 [K20064]
* DEPTOR (110080554): DEP domain-containing mTOR-interacting protein [K20402]
* 110087581: DEP domain-containing mTOR-interacting protein [K20402]
* TTI1 (110088949): TELO2-interacting protein 1 homolog [K20403]
* FGF21 (110078593): fibroblast growth factor 21 [K22429]
* CHCHD2 (110084540): coiled-coil-helix-coiled-coil-helix domain-containing protein 2 [K22758]
* CHCHD10 (110070702): coiled-coil-helix-coiled-coil-helix domain-containing protein 10 [K22759]
* OMA1 (110077131): metalloendopeptidase OMA1, mitochondrial [K23010; EC 3.4.24.-]

Name of this pathway: Integrated stress response (ISR) signaling pathway - Pogona vitticeps (central bearded dragon)
KEGG pathway pvt04156
Class: Cellular Processes > Cell growth and death
